One subsystem of AGORA2 Bacteroides caccae ERR1022396, a genome-scale metabolic model of Bacteroides caccae ERR1022396, version 2.01: 18 reactions and 4 genes.

1. Hydrolysis of L-alanyl-L-aspartate, EC 3.4.11.23
   L-alanyl-L-aspartate + H2O ⇌ L-alanine + L-aspartate  (cytosol)
   Genes: (ERR1022396.contigs.RAST.CDS.416 or ERR1022396.contigs.RAST.CDS.3878) or (ERR1022396.contigs.RAST.CDS.860 or ERR1022396.contigs.RAST.CDS.4104)
   MetaNetX MNXR63966

2. Hydrolysis of L-alanyl-L-glutamine, EC 3.4.11.23
   L-alanyl-L-glutamine + H2O ⇌ L-alanine + L-glutamine  (cytosol)
   Genes: (ERR1022396.contigs.RAST.CDS.3878 or ERR1022396.contigs.RAST.CDS.416) or (ERR1022396.contigs.RAST.CDS.4104 or ERR1022396.contigs.RAST.CDS.860)
   MetaNetX MNXR63967

3. Hydrolysis of L-alanyl-L-glutamate, EC 3.4.11.23
   L-alanyl-L-glutamate + H2O ⇌ L-alanine + L-glutamate  (cytosol)
   Genes: (ERR1022396.contigs.RAST.CDS.3878 or ERR1022396.contigs.RAST.CDS.416) or (ERR1022396.contigs.RAST.CDS.4104 or ERR1022396.contigs.RAST.CDS.860)
   MetaNetX MNXR46338

4. Hydrolysis of L-alanylglycine, EC 3.4.11.23
   L-alanylglycine + H2O ⇌ L-alanine + Glycine  (cytosol)
   Genes: (ERR1022396.contigs.RAST.CDS.416 or ERR1022396.contigs.RAST.CDS.3878) or (ERR1022396.contigs.RAST.CDS.4104 or ERR1022396.contigs.RAST.CDS.860)
   MetaNetX MNXR63968

5. Hydrolysis of L-alanyl-L-histidine, EC 3.4.11.23
   L-alanyl-L-histidine + H2O ⇌ L-alanine + L-histidine  (cytosol)
   Genes: (ERR1022396.contigs.RAST.CDS.3878 or ERR1022396.contigs.RAST.CDS.416) or (ERR1022396.contigs.RAST.CDS.4104 or ERR1022396.contigs.RAST.CDS.860)
   MetaNetX MNXR63969

6. Hydrolysis of L-alanyl-L-leucine, EC 3.4.11.23
   L-alanyl-L-leucine + H2O ⇌ L-alanine + L-leucine  (cytosol)
   Genes: (ERR1022396.contigs.RAST.CDS.416 or ERR1022396.contigs.RAST.CDS.3878) or (ERR1022396.contigs.RAST.CDS.860 or ERR1022396.contigs.RAST.CDS.4104)
   MetaNetX MNXR14387

7. Hydrolysis of L-alanyl-L-threonine, EC 3.4.11.23
   L-alanyl-L-threonine + H2O ⇌ L-alanine + L-threonine  (cytosol)
   Genes: (ERR1022396.contigs.RAST.CDS.416 or ERR1022396.contigs.RAST.CDS.3878) or (ERR1022396.contigs.RAST.CDS.860 or ERR1022396.contigs.RAST.CDS.4104)
   MetaNetX MNXR80879

8. Hydrolysis of L-methionyl-L-alanine, EC 3.4.11.23
   H2O + L-methionyl-L-alanine ⇌ L-alanine + L-methionine  (cytosol)
   Genes: (ERR1022396.contigs.RAST.CDS.3878 or ERR1022396.contigs.RAST.CDS.416) or (ERR1022396.contigs.RAST.CDS.4104 or ERR1022396.contigs.RAST.CDS.860)
   MetaNetX MNXR80876

9. Hydrolysis of Glycyl-L-methionine, EC 3.4.11.23
   Glycyl-L-methionine + H2O ⇌ Glycine + L-methionine  (cytosol)
   Genes: (ERR1022396.contigs.RAST.CDS.3878 or ERR1022396.contigs.RAST.CDS.416) or (ERR1022396.contigs.RAST.CDS.860 or ERR1022396.contigs.RAST.CDS.4104)
   MetaNetX MNXR63965

10. Hydrolysis of Glycyl-L-asparagine, EC 3.4.11.23
   Glycyl-L-asparagine + H2O ⇌ L-asparagine + Glycine  (cytosol)
   Genes: (ERR1022396.contigs.RAST.CDS.416 or ERR1022396.contigs.RAST.CDS.3878) or (ERR1022396.contigs.RAST.CDS.860 or ERR1022396.contigs.RAST.CDS.4104)
   MetaNetX MNXR63971

11. Hydrolysis of Glycyl-L-aspartate, EC 3.4.11.23
   Glycyl-L-aspartate + H2O ⇌ L-aspartate + Glycine  (cytosol)
   Genes: (ERR1022396.contigs.RAST.CDS.3878 or ERR1022396.contigs.RAST.CDS.416) or (ERR1022396.contigs.RAST.CDS.860 or ERR1022396.contigs.RAST.CDS.4104)
   MetaNetX MNXR63975

12. Hydrolysis of Glycyl-L-glutamine, EC 3.4.11.23
   Glycyl-L-glutamine + H2O ⇌ L-glutamine + Glycine  (cytosol)
   Genes: (ERR1022396.contigs.RAST.CDS.416 or ERR1022396.contigs.RAST.CDS.3878) or (ERR1022396.contigs.RAST.CDS.4104 or ERR1022396.contigs.RAST.CDS.860)
   MetaNetX MNXR63972

13. Hydrolysis of Glycyl-L-glutamate, EC 3.4.11.23
   Glycyl-L-glutamate + H2O ⇌ L-glutamate + Glycine  (cytosol)
   Genes: (ERR1022396.contigs.RAST.CDS.416 or ERR1022396.contigs.RAST.CDS.3878) or (ERR1022396.contigs.RAST.CDS.860 or ERR1022396.contigs.RAST.CDS.4104)
   MetaNetX MNXR63973

14. Hydrolysis of Glycylleucine, EC 3.4.11.2
   Glycylleucine + H2O ⇌ Glycine + L-leucine  (cytosol)
   Genes: (ERR1022396.contigs.RAST.CDS.3878 or ERR1022396.contigs.RAST.CDS.416) or (ERR1022396.contigs.RAST.CDS.4104 or ERR1022396.contigs.RAST.CDS.860)
   MetaNetX MNXR100349

15. Hydrolysis of Glycylphenylalanine, EC 3.4.11.2
   Glycylphenylalanine + H2O ⇌ Glycine + L-phenylalanine  (cytosol)
   Genes: (ERR1022396.contigs.RAST.CDS.3878 or ERR1022396.contigs.RAST.CDS.416) or (ERR1022396.contigs.RAST.CDS.4104 or ERR1022396.contigs.RAST.CDS.860)
   MetaNetX MNXR100357

16. Hydrolysis of Prolylglycine, EC 3.4.13.18
   Glycylproline + H2O ⇌ Glycine + L-proline  (cytosol)
   Genes: (ERR1022396.contigs.RAST.CDS.3878 or ERR1022396.contigs.RAST.CDS.416) or (ERR1022396.contigs.RAST.CDS.4104 or ERR1022396.contigs.RAST.CDS.860)
   MetaNetX MNXR100360

17. Hydrolysis of Glycyl-L-tyrosine, EC 3.4.11.23
   Glycyl-L-tyrosine + H2O ⇌ Glycine + L-tyrosine  (cytosol)
   Genes: (ERR1022396.contigs.RAST.CDS.416 or ERR1022396.contigs.RAST.CDS.3878) or (ERR1022396.contigs.RAST.CDS.860 or ERR1022396.contigs.RAST.CDS.4104)
   MetaNetX MNXR29607

18. Gly-Cys aminopeptidase
   Gly-Cys + H2O → L-cysteine + Glycine  (cytosol)
   Genes: (ERR1022396.contigs.RAST.CDS.3878 or ERR1022396.contigs.RAST.CDS.416) or (ERR1022396.contigs.RAST.CDS.4104 or ERR1022396.contigs.RAST.CDS.860)
   MetaNetX MNXR29604

Subsystem: Peptide metabolism